Organism: Allium sativum
Source: MapMan bin assignment (PLAZA 5.0)

Genes assigned to this bin (41):
Asa0G04565, Asa2G04995, Asa8G01992, Asa0G04073, Asa8G02747, Asa3G02821, Asa2G00052, Asa2G06908, Asa2G06905, Asa2G00726, Asa6G05391, Asa7G06661, Asa5G05604, Asa1G03163, Asa2G01469, Asa7G06209, Asa7G07735, Asa1G00901, Asa6G01758, Asa7G06208, Asa2G06805, Asa3G03878, Asa1G03165, Asa6G06490, Asa7G07491,
Asa0G01185, Asa0G03351, Asa5G04597, Asa4G00724, Asa1G03501, Asa8G01779, Asa3G04954, Asa5G04028, Asa7G01207, Asa7G04199, Asa7G05238, Asa5G00594, Asa8G01778, Asa1G00890, Asa4G04874, Asa2G03139

MapMan bin: RNA biosynthesis > transcriptional regulation > MYB  transcription factor superfamily > transcription factor (GARP)
Identifier: 15.5.2.3
Parent bin: RNA biosynthesis > transcriptional regulation > MYB  transcription factor superfamily
